A KEGG organism pathway
Organism: Pseudomonas versuta (Prokaryotes > Bacteria > other Gammaproteobacteria > Pseudomonas)
The steps and any description are KEGG's general ones. This genome's genes are matched to them by orthology.

Reactions
Formaldehyde => Formate. Formaldehyde + NAD+ + H2O <=> Formate + NADH + H+ (R00604, EC 1.2.1.46). Catalysed by glutathione-independent formaldehyde dehydrogenase: AOC04_12000, AOC04_22090.
Chloroacetaldehyde => Chloroacetic acid. Chloroacetaldehyde + NAD+ + H2O <=> Chloroacetic acid + NADH + H+ (R05286, EC 1.2.1.3). Catalysed by aldehyde dehydrogenase (NAD+): AOC04_08350.
trans-3-Chloro-2-propene-1-ol => trans-3-Chloroallyl aldehyde. trans-3-Chloro-2-propene-1-ol + NAD+ <=> trans-3-Chloroallyl aldehyde + NADH + H+ (R05233, EC 1.1.1.1). Catalysed by S-(hydroxymethyl)glutathione dehydrogenase / alcohol dehydrogenase: AOC04_15035; alcohol dehydrogenase: AOC04_14070.
trans-3-Chloroallyl aldehyde => trans-3-Chloroacrylic acid. trans-3-Chloroallyl aldehyde + H2O <=> trans-3-Chloroacrylic acid + 2 H+ (R05237, EC 1.2.1.3). Catalysed by aldehyde dehydrogenase (NAD+): AOC04_08350.
cis-3-Chloro-2-propene-1-ol => cis-3-Chloroallyl aldehyde. cis-3-Chloro-2-propene-1-ol + NAD+ <=> cis-3-Chloroallyl aldehyde + NADH + H+ (R05234, EC 1.1.1.1). Catalysed by S-(hydroxymethyl)glutathione dehydrogenase / alcohol dehydrogenase: AOC04_15035; alcohol dehydrogenase: AOC04_14070.
cis-3-Chloroallyl aldehyde => cis-3-Chloroacrylic acid. cis-3-Chloroallyl aldehyde + H2O <=> cis-3-Chloroacrylic acid + 2 H+ (R05238, EC 1.2.1.3). Catalysed by aldehyde dehydrogenase (NAD+): AOC04_08350.

This pathway is Chloroalkane and chloroalkene degradation - Pseudomonas versuta.
KEGG pathway ppsy00625
Class: Metabolism > Xenobiotics biodegradation and metabolism
